Organism: Medicago truncatula
Source: MapMan bin assignment (PLAZA 5.0)

Multi-functional transporter (1):
Medtr5g055000

MapMan bin: Phytohormone action > gibberellin > transport
Identifier: 11.6.4
Parent bin: Phytohormone action > gibberellin
Child terms with annotated genes: Phytohormone action > gibberellin > transport > multi-functional transporter (NPF3.1) (1)
